Pentose phosphate pathway in Muriicola soli

Class: Carbohydrate degradation. Proteins placed by automatic annotation (unreviewed entries).

Sub-pathway: D-glyceraldehyde 3-phosphate and beta-D-fructose 6-phosphate from D-ribose 5-phosphate and D-xylulose 5-phosphate (non-oxidative stage)
Step 2 of 3: transaldolase (EC 2.2.1.2). Genes: fsa (EQY75_07230, A0A411E9F6)
  D-sedoheptulose 7-phosphate + D-glyceraldehyde 3-phosphate = D-erythrose 4-phosphate + beta-D-fructose 6-phosphate [RHEA:17053]

Sub-pathway: D-ribulose 5-phosphate from D-glucose 6-phosphate (oxidative stage)
Step 1 of 3: glucose-6-phosphate dehydrogenase (NADP(+)) (EC 1.1.1.49); glucose-6-phosphate dehydrogenase [NAD(P)(+)] (EC 1.1.1.363). Genes: zwf (EQY75_07830, A0A411E9W8)
  D-glucose 6-phosphate + NADP(+) = 6-phospho-D-glucono-1,5-lactone + NADPH + H(+) [RHEA:15841]
Step 2 of 3: 6-phosphogluconolactonase (EC 3.1.1.31). Genes: pgl (EQY75_07825, A0A411EA59)
  6-phospho-D-glucono-1,5-lactone + H2O = 6-phospho-D-gluconate + H(+) [RHEA:12556]
Step 3 of 3: phosphogluconate dehydrogenase (NADP(+)-dependent, decarboxylating) (EC 1.1.1.44). Genes: gndA (EQY75_07835, A0A411E9S6)
  6-phospho-D-gluconate + NADP(+) = D-ribulose 5-phosphate + CO2 + NADPH [RHEA:10116]
